Gut microbiome atlas model msp_0576: Benzoate degradation
Organism: unclassified Roseburia (metagenomic species pangenome msp_0576)
6 reactions.
The model file names no subsystems; reactions are grouped by the subsystem or pathway that their identifiers have in BiGG, VMH, KEGG or MetaCyc, so a group may be only a fragment of its pathway.

- O2 + Protocatechuate → 2 H+ + 3-Carboxy-cis,cis-muconate in the cytosol. Protocatechuate:oxygen 3,4-oxidoreductase (decyclizing) (EC 1.13.11.3), no gene assigned.
- NADPH + H+ + Acetoacetyl-CoA → NADP + (S)-3-Hydroxybutyryl-CoA in the cytosol. (S)-3-Hydroxybutanoyl-CoA:NADP+ oxidoreductase (EC 1.1.1.157), no gene assigned.
- H2O + 2-Hydroxymuconic semialdehyde → Formate + H+ + Oxopent-4-enoate in the cytosol. 2-hydroxymuconic semi-aldehyde (EC 3.7.1.9), no gene assigned.
- H+ + 4-Carboxymuconolactone ⇌ CO2 + 3-oxoadipate-enol-lactone in the cytosol. 4-Carboxymuconolactone carboxy-lyase (EC 4.1.1.44), no gene assigned.
- H2O + 3-oxoadipate-enol-lactone → H+ + 3-Oxoadipate in the cytosol. 4-Carboxymethylbut-3-en-4-olide enol-lactonohydrolase (EC 3.1.1.24), no gene assigned.
- NADH + H+ + 2-Oxocyclohexane-1-carbonyl-CoA → NAD + 2-Hydroxycyclohexane-1-carboxyl-CoA in the cytosol. rxn03864 (EC 1.1.1.-), no gene assigned.